Organism: Rickettsia asiatica. Proteins placed by automatic annotation (unreviewed entries).

Sub-pathway: L-isoleucine from 2-oxobutanoate
Step 4 of 4: branched-chain-amino-acid transaminase (EC 2.6.1.42). Genes: ilvE (RAS_06660, A0A510GGV5)
  L-leucine + 2-oxoglutarate = 4-methyl-2-oxopentanoate + L-glutamate [RHEA:18321]
  L-valine + 2-oxoglutarate = 3-methyl-2-oxobutanoate + L-glutamate [RHEA:24813]
  L-isoleucine + 2-oxoglutarate = (S)-3-methyl-2-oxopentanoate + L-glutamate [RHEA:24801]

Pathway: L-isoleucine biosynthesis (amino-acid biosynthesis) in Rickettsia asiatica.
